A KEGG organism pathway
Organism: Moraxella catarrhalis 25239 (Prokaryotes > Bacteria > other Gammaproteobacteria > Moraxella)
Genes are placed on KEGG's reference pathway by orthology. The organism may not use every step.

## Interactions and regulation (reference wiring, genes placed by orthology)
* Key: -> activation, -| inhibition, => induced expression, =| repressed expression, --- binding, -+- dissociation, ..> indirect effect, -/- lost interaction, ... state change.
* Sulfate/Thiosulfate is linked to the complex of cysA + cysW_2 + cysW_1 + cysP_1 (relation type not given)
* Orthophosphate is linked to the complex of pstB + pstA + pstC + pstS (relation type not given)
* Nitrate/Nitrite/Cyanate is linked to the complex of cmpD + cmpB + cmpC (relation type not given)
* Fe3+ is linked to the complex of fbpC_1 + MC25239_00315 [afuB] + MC25239_00316 [afuA] (relation type not given)
* Molybdate is linked to the complex of fbpC_2 + modB + modA (relation type not given)
* Lipoprotein is linked to the complex of lolD + lolE (relation type not given)
* Lipopolysaccharide is linked to the complex of lptB + lptG + lptF (relation type not given)
* Heme is linked to the complex of ccmA + ccmB + ccmC (relation type not given)
* Betaine/Choline/L-Proline is linked to the complex of yehW + opuCC (relation type not given)
* L-Lysine/L-Arginine/L-Ornithine is linked to the complex of hisQ + hisP + yecS + artJ_1/artI/artJ_2 (relation type not given)
* D-Methionine is linked to the complex of metN + metI + metQ (relation type not given)
* Oligopeptide is linked to the complex of gsiA_1 + gsiA_2 + oppC + dppB + sarA (relation type not given)
* Zinc cation is linked to the complex of znuC + znuB + znuA (relation type not given)
* Fe2+/Manganese is linked to the complex of MC25239_00012 [sitB] + mntB_2 + mntB_1 + MC25239_00011 [sitA] (relation type not given)

## Genes
* cysP_1 (MC25239_00900): Thiosulfate-binding protein precursor [K02048]
* cysW_1 (MC25239_00989): Sulfate transport system permease protein CysW [K02046]
* cysW_2 (MC25239_00990): Sulfate transport system permease protein CysW [K02047]
* cysA (MC25239_00991): Sulfate/thiosulfate import ATP-binding protein CysA [K02045; EC 7.3.2.3]
* cmpC (MC25239_00085): Bicarbonate transport ATP-binding protein CmpC [K15576]
* cmpB (MC25239_00084): Bicarbonate transport system permease protein CmpB [K15577]
* cmpD (MC25239_00083): Bicarbonate transport ATP-binding protein CmpD [K15578; EC 7.3.2.4]
* modA (MC25239_00732): Molybdate-binding periplasmic protein precursor [K02020]
* modB (MC25239_00731): Molybdenum transport system permease protein modB [K02018]
* fbpC_2 (MC25239_00730): Fe(3+) ions import ATP-binding protein FbpC [K02017; EC 7.3.2.5]
* MC25239_00316: putative binding protein component of ABC iron transporter precursor [K02012]
* MC25239_00315: 2-aminoethylphosphonate transport system permease PhnU [K02011]
* fbpC_1 (MC25239_00314): Fe(3+) ions import ATP-binding protein FbpC [K02010; EC 7.2.2.7]
* opuCC (MC25239_00799): Osmoprotectant-binding protein [K05845]
* yehW (MC25239_00798): Putative osmoprotectant uptake system permease protein yehW [K05846]
* pstS (MC25239_01649): Phosphate-binding protein pstS precursor [K02040]
* pstC (MC25239_01648): Phosphate transport system permease protein pstC [K02037]
* pstA (MC25239_01647): Phosphate transport system permease protein pstA [K02038]
* pstB (MC25239_01646): Phosphate import ATP-binding protein PstB [K02036; EC 7.3.2.1]
* artJ_1 (MC25239_01606): ABC transporter arginine-binding protein 1 precursor [K23055]
* artI (MC25239_01605): Putative ABC transporter arginine-binding protein 2 precursor [K23055]
* artJ_2 (MC25239_01607): ABC transporter arginine-binding protein 1 precursor [K23055]
* hisQ (MC25239_01608): Histidine transport system permease protein hisQ [K23056]
* yecS (MC25239_01609): Inner membrane amino-acid ABC transporter permease protein yecS [K23057]
* hisP (MC25239_01604): Histidine transport ATP-binding protein HisP [K23058; EC 7.4.2.1]
* metQ (MC25239_00205): 28 kDa outer membrane protein [K02073]
* metI (MC25239_00206): D-methionine transport system permease protein metI [K02072]
* metN (MC25239_00207): Methionine import ATP-binding protein MetN [K02071]
* sarA (MC25239_01268): 76 kDa cell surface lipoprotein [K15580]
* dppB (MC25239_01272): Dipeptide transport system permease protein dppB [K15581]
* oppC (MC25239_01271): Oligopeptide transport system permease protein oppC [K15582]
* gsiA_2 (MC25239_01270): Glutathione import ATP-binding protein GsiA [K15583]
* gsiA_1 (MC25239_01269): Glutathione import ATP-binding protein GsiA [K10823]
* znuA (MC25239_00392): High-affinity zinc uptake system protein znuA precursor [K09815]
* znuB (MC25239_00389): High-affinity zinc uptake system membrane protein znuB [K09816]
* znuC (MC25239_00390): Zinc import ATP-binding protein ZnuC [K09817; EC 7.2.2.20]
* MC25239_00011: putative periplasmic iron-binding protein precursor [K11604]
* mntB_1 (MC25239_00013): Manganese transport system membrane protein mntB [K11605]
* mntB_2 (MC25239_00014): Manganese transport system membrane protein mntB [K11606]
* MC25239_00012: putative ABC transporter ATP-binding protein [K11607]
* lolE (MC25239_00636): Lipoprotein-releasing system transmembrane protein lolE [K09808]
* lolD (MC25239_00637): Lipoprotein-releasing system ATP-binding protein LolD [K09810; EC 7.6.2.-]
* ccmD (MC25239_00203): Cytochrome c-type biogenesis protein CcmD [K02196]
* ccmC (MC25239_00202): Cytochrome c-type biogenesis protein CcmC [K02195]
* ccmB (MC25239_00535): Cytochrome c-type biogenesis protein CcmB [K02194]
* ccmA (MC25239_00534): Cytochrome c biogenesis ATP-binding export protein CcmA [K02193; EC 7.6.2.5]
* lptF (MC25239_01727): Lipopolysaccharide export system permease protein lptF [K07091]
* lptG (MC25239_01726): Lipopolysaccharide export system permease protein lptG [K11720]
* lptB (MC25239_00916): Lipopolysaccharide export system ATP-binding protein LptB [K06861; EC 7.5.2.5]
* msbA (MC25239_01076): Lipid A export ATP-binding/permease protein MsbA [K11085; EC 7.5.2.6]
* MC25239_00056: Putative multidrug export ATP-binding/permease protein [K18893]
* MC25239_01053: putative ABC transporter ATP-binding protein [K16012]
* cydD (MC25239_01054): ATP-binding/permease protein CydD [K16013]

This pathway is ABC transporters - Moraxella catarrhalis 25239.
KEGG pathway mcat02010
Class: Environmental Information Processing > Membrane transport

The ATP-binding cassette (ABC) transporters form one of the largest known protein families, and are widespread in bacteria, archaea, and eukaryotes. They couple ATP hydrolysis to active transport of a wide variety of substrates such as ions, sugars, lipids, sterols, peptides, proteins, and drugs. The structure of a prokaryotic ABC transporter usually consists of three components; typically two integral membrane proteins each having six transmembrane segments, two peripheral proteins that bind and hydrolyze ATP, and a periplasmic (or lipoprotein) substrate-binding protein. Many of the genes for the three components form operons as in fact observed in many bacterial and archaeal genomes. On the other hand, in a typical eukaryotic ABC transporter, the membrane spanning protein and the ATP-binding protein are fused, forming a multi-domain protein with the membrane-spanning domain (MSD) and the nucleotide-binding domain (NBD).
